Organism: Aquilegia oxysepala
Source: MapMan bin assignment (PLAZA 5.0)

Genes assigned to this bin (1):
- Aqoxy2G00154

MapMan bin: Cell cycle organisation > DNA replication > preinitiation > DNA topoisomerase (TOP2)
Identifier: 13.2.1.6
Parent bin: Cell cycle organisation > DNA replication > preinitiation
